DNA replication in Marinobacter vinifirmus

Class: Genetic information processing. Proteins placed by automatic annotation (unreviewed entries).

Member: ribonucleoside-diphosphate reductase (EC 1.17.4.1). Genes: B9Q17_07700 (A0A7Z1DSG3), B9Q17_07705 (A0A7Z1IL61)
  a 2'-deoxyribonucleoside 5'-diphosphate + [thioredoxin]-disulfide + H2O = a ribonucleoside 5'-diphosphate + [thioredoxin]-dithiol [RHEA:23252]
